RNA processing > messenger ribonucleoparticle (mRNP) export > mRNP remodeling > regulatory factor (LNO1)
Trifolium pratense, MapMan bin assignment (PLAZA 5.0)

Identifier: 16.10.3.3
Parent bin: RNA processing > messenger ribonucleoparticle (mRNP) export > mRNP remodeling

Genes assigned to this bin (1):
- TPR.G22583
